EMBL GEMs Pseudoxanthomonas spadix BD a59: Aromatic Compounds Degradation, Toluene Pathway
Organism: Pseudoxanthomonas spadix BD a59
25 reactions and 13 genes.
The model file names no subsystems; reactions are grouped by the subsystem or pathway that their identifiers have in BiGG, VMH, KEGG or MetaCyc, so a group may be only a fragment of its pathway.

- O2 + Catechol => 2-Hydroxymuconate semialdehyde in the cytosol. Catechol 2 3 dioxygenase (EC 1.13.11.2), encoded by WP_014160656.1.
- H2O + NAD+ + 2-Hydroxymuconate semialdehyde => 3 H+ + NADH + 2-Hydroxymuconate in the cytosol. 2 Hydroxymuconate semialdehyde (EC 1.2.1.85), encoded by WP_014160657.1.
- 2-Hydroxymuconate <=> 4-oxalocrotonate in the cytosol. 4 oxalocrotonate tautomerase (EC 5.3.2.6), encoded by WP_014160660.1.
- H+ + 4-oxalocrotonate => CO2 + 2-Oxopent-4-enoate in the cytosol. 4 oxalocrotonate decarboxylase, encoded by WP_014161740.1.
- H2O + 2-Hydroxymuconate semialdehyde => Formate + 2 H+ + 2-Oxopent-4-enoate in the cytosol. 2 hydroxymuconic semi aldehyde (EC 3.7.1.9), encoded by WP_014160661.1.
- H+ + NADH + O2 + M-Xylene => H2O + NAD+ + 3-methylbenzyl alcohol in the cytosol. Toluene monooxygenase  pWW0 (EC 1.14.13.-), encoded by WP_043290721.1 and WP_083833567.1.
- NAD+ + 3-methylbenzyl alcohol => H+ + NADH + 3-Methylbenzaldehyde in the cytosol. Benzyl alcohol dehydrogenase (EC 1.1.1.90), encoded by WP_014161782.1.
- H2O + NAD+ + 3-Methylbenzaldehyde => 2 H+ + NADH + M-toluate in the cytosol. Benzaldehyde dehydrogenase (EC 1.2.1.28, 1.2.1.3, 1.2.1.7), encoded by WP_014161783.1.
- H+ + NADH + O2 + M-toluate => NAD+ + 1,2-Dihydroxy-3-methylcyclohexa-3,5-dienecarboxylate in the cytosol. Benzoate 1 2 dioxygenase (EC 1.14.12.-), encoded by WP_014161800.1 and WP_014161801.1.
- NAD+ + 1,2-Dihydroxy-3-methylcyclohexa-3,5-dienecarboxylate => CO2 + NADH + 3-Methylcatechol in the cytosol. 1 2 dihydrodihydroxybenzoate dehydrogenase (EC 1.3.1.-), no gene assigned.
- O2 + 3-Methylcatechol => H+ + 2-Hydroxy-6-keto-2,4-heptadienoate in the cytosol. Catechol 2 3 dioxygenase  m xylene (EC 1.13.11.2), encoded by WP_014160656.1.
- H2O + 2-Hydroxy-6-keto-2,4-heptadienoate => Acetate + H+ + 2-Oxopent-4-enoate in the cytosol. 2 hydroxymuconic semi aldehyde  m xylene (EC 3.7.1.-), encoded by WP_014160661.1.
- H+ + NADH + O2 + P-methyltoluene => H2O + NAD+ + 4-methylbenzyl alcohol in the cytosol. Toluene monooxygenase  pWW0 (EC 1.14.13.-), encoded by WP_043290721.1 and WP_083833567.1.
- NAD+ + 4-methylbenzyl alcohol => H+ + NADH + P-methylbenzaldehyde in the cytosol. Benzyl alcohol dehydrogenase (EC 1.1.1.90), encoded by WP_014161782.1.
- H2O + NAD+ + P-methylbenzaldehyde => 2 H+ + NADH + P-toluate in the cytosol. Benzaldehyde dehydrogenase (EC 1.2.1.28, 1.2.1.3, 1.2.1.7), encoded by WP_014161783.1.
- H+ + NADH + O2 + P-toluate => NAD+ + Cis-1,2-Dihydroxy-4-methylcyclohexa-3,5-diene-1-carboxylate in the cytosol. Benzoate 1 2 dioxygenase (EC 1.14.12.-), encoded by WP_014161800.1 and WP_014161801.1.
- NAD+ + Cis-1,2-Dihydroxy-4-methylcyclohexa-3,5-diene-1-carboxylate => CO2 + NADH + 4-Methylcatechol in the cytosol. 1 2 dihydrodihydroxybenzoate dehydrogenase (EC 1.3.1.67), no gene assigned.
- O2 + 4-Methylcatechol => H+ + 2-Hydroxy-5-methyl-cis,cis-muconic semialdehyde in the cytosol. Catechol 2 3 dioxygenase (EC 1.13.11.2), encoded by WP_014160656.1.
- H2O + NAD+ + 2-Hydroxy-5-methyl-cis,cis-muconic semialdehyde => 2 H+ + NADH + 2-Hydroxy-5-methyl-cis,cis-muconate in the cytosol. 2 Hydroxymuconate semialdehyde (EC 1.2.1.85), encoded by WP_014160657.1.
- 2-Hydroxy-5-methyl-cis,cis-muconate <=> 2-oxo-5-methyl-cis-muconate in the cytosol. 4 oxalocrotonate tautomerase  pXylene (EC 5.3.2.6), encoded by WP_014160660.1.
- H+ + 2-oxo-5-methyl-cis-muconate => CO2 + 2-Hydroxy-cis-hex-2,4-dienoate in the cytosol. 4 oxalocrotonate decarboxylase p xylene (EC 4.1.1.77), encoded by WP_014161740.1.
- H2O + 2-Hydroxy-cis-hex-2,4-dienoate => 4-Hydroxy-2-oxohexanoic acid in the cytosol. 2 oxopent 4 enoate hydratase p xylene (EC 4.2.1.132), encoded by WP_014160658.1.
- 4-Hydroxy-2-oxohexanoic acid => Propanal + Pyruvate in the cytosol. 4-hydroxy-2-oxopentanoate aldolase(p-xylene) (EC 4.1.3.43), encoded by WP_014160699.1.
- H2O + 2-Hydroxy-5-methyl-cis,cis-muconic semialdehyde => Formate + H+ + 2-Hydroxy-cis-hex-2,4-dienoate in the cytosol. 2 hydroxymuconic semi aldehyde  p xylene (EC 3.7.1.9), encoded by WP_014160661.1.
- H+ + NADH + O2 + Toluene => H2O + NAD+ + Benzyl alcohol in the cytosol. Toluene monooxygenase  pWW0 (EC 1.14.13, 1.14.13.), encoded by WP_043290721.1 and WP_083833567.1.